A KEGG organism pathway
Organism: Kinneretia aquatilis (Prokaryotes > Bacteria > Betaproteobacteria > Roseateles)
The steps and any description are KEGG's general ones. This genome's genes are matched to them by orthology.

## Reactions
1D-myo-Inositol 3-phosphate => myo-Inositol. 1D-myo-Inositol 3-phosphate + H2O <=> myo-Inositol + Orthophosphate (R01187, EC 3.1.3.25). Catalysed by myo-inositol-1(or 4)-monophosphatase: K9V56_012605.
1-Phosphatidyl-D-myo-inositol => Inositol 1-phosphate. 1-Phosphatidyl-D-myo-inositol + H2O <=> Inositol 1-phosphate + 1,2-Diacyl-sn-glycerol (R03332, EC 3.1.4.3). Catalysed by phospholipase C: K9V56_002230, K9V56_006760.
Inositol 1-phosphate => myo-Inositol. Inositol 1-phosphate + H2O <=> myo-Inositol + Orthophosphate (R01185, EC 3.1.3.25). Catalysed by myo-inositol-1(or 4)-monophosphatase: K9V56_012605.
5-Deoxy-D-glucuronate <=> 2-Deoxy-5-keto-D-gluconic acid (R08503, EC 5.3.1.30). Catalysed by 5-deoxy-glucuronate isomerase: K9V56_007120.
3-Oxopropanoate => Acetyl-CoA. 3-Oxopropanoate + CoA + NAD+ <=> Acetyl-CoA + CO2 + NADH + H+ (R00705, EC 1.2.1.18, 1.2.1.27). Catalysed by malonate-semialdehyde dehydrogenase (acetylating) / methylmalonate-semialdehyde dehydrogenase: K9V56_001480.
3-Oxopropanoate => Acetyl-CoA. 3-Oxopropanoate + CoA + NADP+ <=> Acetyl-CoA + CO2 + NADPH + H+ (R00706, EC 1.2.1.18). Catalysed by malonate-semialdehyde dehydrogenase (acetylating) / methylmalonate-semialdehyde dehydrogenase: K9V56_001480.
Glycerone phosphate => D-Glyceraldehyde 3-phosphate. D-Glyceraldehyde 3-phosphate <=> Glycerone phosphate (R01015, EC 5.3.1.1). Catalysed by triosephosphate isomerase (TIM): tpiA (K9V56_012435).
myo-Inositol 4-phosphate => myo-Inositol. myo-Inositol 4-phosphate + H2O <=> myo-Inositol + Orthophosphate (R01186, EC 3.1.3.25). Catalysed by myo-inositol-1(or 4)-monophosphatase: K9V56_012605.
Phytic acid => D-myo-Inositol 1,2,4,5,6-pentakisphosphate. Phytic acid + H2O <=> D-myo-Inositol 1,2,4,5,6-pentakisphosphate + Orthophosphate (R03371, EC 3.1.3.8). Catalysed by 3-phytase: K9V56_002035.

Name of this pathway: Inositol phosphate metabolism - Kinneretia aquatilis
KEGG pathway paqa00562
Class: Metabolism > Carbohydrate metabolism
